TRNA-queuosine biosynthesis in Cupriavidus basilensis

Class: tRNA modification. Proteins placed by automatic annotation (unreviewed entries).

Member: preQ1 synthase (EC 1.7.1.13). Genes: queF (RR42_m0475, A0A0C4Y4U8)
  7-aminomethyl-7-carbaguanine + 2 NADP(+) = 7-cyano-7-carbaguanine + 2 NADPH + 3 H(+) [RHEA:13409]
Member: tRNA-guanosine(34) preQ1 transglycosylase (EC 2.4.2.29). Genes: tgt (RR42_m3542, A0A0C4YDD5)
  7-aminomethyl-7-carbaguanine + guanosine(34) in tRNA = 7-aminomethyl-7-carbaguanosine(34) in tRNA + guanine [RHEA:24104]
Member: S-adenosylmethionine:tRNA ribosyltransferase-isomerase (EC 2.4.99.17). Genes: queA (RR42_m3541, A0A0C4Y658)
  7-aminomethyl-7-carbaguanosine(34) in tRNA + S-adenosyl-L-methionine = epoxyqueuosine(34) in tRNA + adenine + L-methionine + 2 H(+) [RHEA:32155]
Member: epoxyqueuosine reductase (EC 1.17.99.6). Genes: queG (RR42_m0701, A0A0C4Y5G7)
  epoxyqueuosine(34) in tRNA + AH2 = queuosine(34) in tRNA + A + H2O [RHEA:32159]
